A KEGG organism pathway
Organism: Staphylococcus hominis (Prokaryotes > Bacteria > Bacilli > Staphylococcus)
The steps and any description are KEGG's general ones. This genome's genes are matched to them by orthology.

## Reaction sequence 1
Step 1: Pyruvate => (S)-2-Acetolactate. (S)-2-Acetolactate + CO2 <=> 2 Pyruvate (R00226, EC 2.2.1.6). Catalysed by acetolactate synthase I/II/III large subunit: alsS (EGX58_05960), ilvB (EGX58_08345); acetolactate synthase I/III small subunit: EGX58_08340.
Step 2: (S)-2-Acetolactate <=> 3-Hydroxy-3-methyl-2-oxobutanoic acid (R05071, EC 1.1.1.86). Catalysed by ketol-acid reductoisomerase: ilvC (EGX58_08335).
Step 3: 3-Hydroxy-3-methyl-2-oxobutanoic acid <=> (R)-2,3-Dihydroxy-3-methylbutanoate. (R)-2,3-Dihydroxy-3-methylbutanoate + NADP+ <=> 3-Hydroxy-3-methyl-2-oxobutanoic acid + NADPH + H+ (R04440, EC 1.1.1.86). Catalysed by ketol-acid reductoisomerase: ilvC.
  Alternative to steps 2-3: (S)-2-Acetolactate => (R)-2,3-Dihydroxy-3-methylbutanoate. (R)-2,3-Dihydroxy-3-methylbutanoate + NADP+ <=> (S)-2-Acetolactate + NADPH + H+ (R04439, EC 1.1.1.86). Catalysed by ketol-acid reductoisomerase: ilvC.
Step 4: (R)-2,3-Dihydroxy-3-methylbutanoate => 3-Methyl-2-oxobutanoic acid. (R)-2,3-Dihydroxy-3-methylbutanoate <=> 3-Methyl-2-oxobutanoic acid + H2O (R04441, EC 4.2.1.9). Catalysed by dihydroxy-acid dehydratase: ilvD (EGX58_08350).
Step 5: 3-Methyl-2-oxobutanoic acid => L-Valine. L-Valine + 2-Oxoglutarate <=> 3-Methyl-2-oxobutanoic acid + L-Glutamate (R01214, EC 2.6.1.42). Catalysed by branched-chain amino acid aminotransferase: EGX58_03495.
Step 6: New starting compound: 2-Oxobutanoate => (S)-2-Aceto-2-hydroxybutanoate. Pyruvate + 2-Oxobutanoate <=> (S)-2-Aceto-2-hydroxybutanoate + CO2 (R08648, EC 2.2.1.6). Catalysed by acetolactate synthase I/II/III large subunit: alsS, ilvB; acetolactate synthase I/III small subunit: EGX58_08340.
Step 7: (S)-2-Aceto-2-hydroxybutanoate <=> (R)-3-Hydroxy-3-methyl-2-oxopentanoate (R05069, EC 1.1.1.86). Catalysed by ketol-acid reductoisomerase: ilvC.
Step 8: (R)-3-Hydroxy-3-methyl-2-oxopentanoate <=> (R)-2,3-Dihydroxy-3-methylpentanoate. (R)-2,3-Dihydroxy-3-methylpentanoate + NADP+ <=> (R)-3-Hydroxy-3-methyl-2-oxopentanoate + NADPH + H+ (R05068, EC 1.1.1.86). Catalysed by ketol-acid reductoisomerase: ilvC.
Step 9: (R)-2,3-Dihydroxy-3-methylpentanoate => (S)-3-Methyl-2-oxopentanoic acid. (R)-2,3-Dihydroxy-3-methylpentanoate <=> (S)-3-Methyl-2-oxopentanoic acid + H2O (R05070, EC 4.2.1.9). Catalysed by dihydroxy-acid dehydratase: ilvD.
Step 10: (S)-3-Methyl-2-oxopentanoic acid => L-Isoleucine. L-Isoleucine + 2-Oxoglutarate <=> (S)-3-Methyl-2-oxopentanoic acid + L-Glutamate (R02199, EC 2.6.1.42). Catalysed by branched-chain amino acid aminotransferase: EGX58_03495.

## Reaction sequence 2
Step 1: 3-Methyl-2-oxobutanoic acid + Acetyl-CoA => alpha-Isopropylmalate. alpha-Isopropylmalate + CoA <=> Acetyl-CoA + 3-Methyl-2-oxobutanoic acid + H2O (R01213, EC 2.3.3.13). Catalysed by 2-isopropylmalate synthase: EGX58_08330.
Step 2: alpha-Isopropylmalate <=> (2R,3S)-3-Isopropylmalate. alpha-Isopropylmalate <=> 2-Isopropylmaleate + H2O (R03968, EC 4.2.1.33). Catalysed by 3-isopropylmalate/(R)-2-methylmalate dehydratase large subunit: leuC (EGX58_08320); 3-isopropylmalate/(R)-2-methylmalate dehydratase small subunit: leuD (EGX58_08315). Then: (2R,3S)-3-Isopropylmalate <=> 2-Isopropylmaleate + H2O (R04001, EC 4.2.1.33). Catalysed by 3-isopropylmalate/(R)-2-methylmalate dehydratase large subunit: leuC; 3-isopropylmalate/(R)-2-methylmalate dehydratase small subunit: leuD.
Step 3: (2R,3S)-3-Isopropylmalate => 4-Methyl-2-oxopentanoate. (2R,3S)-3-Isopropylmalate + NAD+ <=> (2S)-2-Isopropyl-3-oxosuccinate + NADH + H+ (R04426, EC 1.1.1.85). Catalysed by 3-isopropylmalate dehydrogenase: leuB (EGX58_08325). Then: 4-Methyl-2-oxopentanoate + CO2 <=> (2S)-2-Isopropyl-3-oxosuccinate (R01652). Non-enzymatic.

## Reaction sequence 3 (genes listed for only part of it)
Step 1: Pyruvate => (R)-2-Methylmalate. Reaction R07399. No gene is listed for this step.
Step 2: (R)-2-Methylmalate => 2-Methylmaleate. (R)-2-Methylmalate <=> 2-Methylmaleate + H2O (R03896, EC 4.2.1.35). Catalysed by 3-isopropylmalate/(R)-2-methylmalate dehydratase large subunit: leuC; 3-isopropylmalate/(R)-2-methylmalate dehydratase small subunit: leuD.
Step 3: 2-Methylmaleate => D-erythro-3-Methylmalate. 2-Methylmaleate + H2O <=> D-erythro-3-Methylmalate (R03898, EC 4.2.1.35). Catalysed by 3-isopropylmalate/(R)-2-methylmalate dehydratase large subunit: leuC; 3-isopropylmalate/(R)-2-methylmalate dehydratase small subunit: leuD.
Step 4: D-erythro-3-Methylmalate => 2-Oxobutanoate. 2-Oxobutanoate + CO2 + NADH + H+ <=> D-erythro-3-Methylmalate + NAD+ (R00994, EC 1.1.1.85). Catalysed by 3-isopropylmalate dehydrogenase: leuB.

## Further reactions
  L-Threonine => 2-Oxobutanoate. L-Threonine <=> 2-Oxobutanoate + Ammonia (R00996, EC 4.3.1.19). Catalysed by threonine dehydratase: ilvA (EGX58_08310).
  L-Leucine <=> 4-Methyl-2-oxopentanoate. L-Leucine + 2-Oxoglutarate <=> 4-Methyl-2-oxopentanoate + L-Glutamate (R01090, EC 2.6.1.42). Catalysed by branched-chain amino acid aminotransferase: EGX58_03495.

The pathway described above: Valine, leucine and isoleucine biosynthesis - Staphylococcus hominis
KEGG pathway shom00290
Class: Metabolism > Amino acid metabolism

## Modules complete in this genome
  Valine/isoleucine biosynthesis, pyruvate => valine / 2-oxobutanoate => isoleucine (M00019)
  Isoleucine biosynthesis, threonine => 2-oxobutanoate => isoleucine (M00570)
  Leucine biosynthesis, 2-oxoisovalerate => 2-oxoisocaproate (M00432)
